A KEGG organism pathway
Organism: Panthera pardus (leopard) (Eukaryotes > Animals > Mammals > Carnivora)
Projected from a reference pathway through KEGG orthologs, so not all of it need apply to this organism.

[Interactions and regulation (reference wiring, genes placed by orthology)]
  LAMA1/LAMA2 binds DAG1.
  DAG1 binds DAG1.
  DAG1 binds DMD and the complex of SGCD + SGCG/SGCZ + SGCB + SGCA/SGCE.
  DMD binds ACTB/ACTG1.
  The complex of ITGA1 group (ITGA1, ITGA2, ITGA2B, ITGA3, ITGA4, ITGA5, ITGA6, ITGA7, ITGA8, ITGA9, ITGA10, ITGA11, ITGAV) + ITGB1 group (ITGB1, ITGB4, ITGB5, ITGB6, ITGB7, ITGB8) binds ACTB/ACTG1.
  SSPN binds the complex of SGCD + SGCG/SGCZ + SGCB + SGCA/SGCE.
  CAV3 binds NOS1.
  NOS1 binds the complex of SNTA1/SNTB2/SNTB1 + DTNA + DMD.
  ADRB1 activates 109253465 [GNAS]/109253466 [GNAS].
  109253465 [GNAS]/109253466 [GNAS] activates ADCY1 group (ADCY1, ADCY2, ADCY3, ADCY4, ADCY5, ADCY6, ADCY7, ADCY8, ADCY9).
  ADCY1 group activates 3',5'-Cyclic AMP.
  3',5'-Cyclic AMP activates PRKACB/PRKACA.
  PRKACB/PRKACA activates CACNA1C group (CACNA1C, CACNA1D, CACNA1F, CACNA1S, CACNB1, CACNB2, CACNB3, CACNB4, CACNA2D1, CACNA2D2, CACNA2D3, CACNA2D4, CACNG1, CACNG2, CACNG3, CACNG4, CACNG5, CACNG6, CACNG7, CACNG8) and RYR2 by phosphorylation.
  PRKACB/PRKACA inhibits PLN by phosphorylation.
  PLN inhibits ATP2A3/ATP2A1/ATP2A2.
  TNNC1 binds TNNI3 and TNNT2.
  TNNT2 binds TNNI3 and TPM2/TPM3/TPM4.
  TNNI3 binds ACTC1.
  ACTC1 binds TPM2/TPM3/TPM4.

[Genes]
  TNF (109260532): tumor necrosis factor [K03156]
  ADRB1 (109272931): beta-1 adrenergic receptor [K04141]
  PRKACB (109246175): cAMP-dependent protein kinase catalytic subunit beta isoform X1 [K04345; EC 2.7.11.11]
  PRKACA (109253991): cAMP-dependent protein kinase catalytic subunit alpha isoform X1 [K04345; EC 2.7.11.11]
  109253465: guanine nucleotide-binding protein G(s) subunit alpha [K04632]
  109253466: guanine nucleotide-binding protein G(s) subunit alpha [K04632]
  CACNA1C (109276255): voltage-dependent L-type calcium channel subunit alpha-1C isoform X1 [K04850]
  CACNA1D (109247930): voltage-dependent L-type calcium channel subunit alpha-1D isoform X1 [K04851]
  CACNA1F (109248097): voltage-dependent L-type calcium channel subunit alpha-1F isoform X1 [K04853]
  CACNA1S (109256096): voltage-dependent L-type calcium channel subunit alpha-1S [K04857]
  CACNA2D1 (109268153): voltage-dependent calcium channel alpha-2/delta-1 [K04858]
  CACNA2D2 (109247849): voltage-dependent calcium channel alpha-2/delta-2 [K04859]
  CACNA2D3 (109279120): voltage-dependent calcium channel alpha-2/delta-3 [K04860]
  CACNA2D4 (109276252): voltage-dependent calcium channel alpha-2/delta-4 [K04861]
  CACNB1 (109247407): voltage-dependent calcium channel beta-1 [K04862]
  CACNB2 (109273668): voltage-dependent calcium channel beta-2 [K04863]
  CACNB3 (109249047): voltage-dependent calcium channel beta-3 [K04864]
  CACNB4 (109271149): voltage-dependent calcium channel beta-4 [K04865]
  CACNG1 (109277063): voltage-dependent calcium channel gamma-1 [K04866]
  CACNG2 (109265512): voltage-dependent calcium channel gamma-2 [K04867]
  CACNG3 (109255585): voltage-dependent calcium channel gamma-3 [K04868]
  CACNG4 (109277062): voltage-dependent calcium channel gamma-4 [K04869]
  CACNG5 (109277061): voltage-dependent calcium channel gamma-5 [K04870]
  CACNG6 (109259281): voltage-dependent calcium channel gamma-6 [K04871]
  CACNG7 (109259276): voltage-dependent calcium channel gamma-7 [K04872]
  CACNG8 (109259238): voltage-dependent calcium channel gamma-8 [K04873]
  RYR2 (109248970): ryanodine receptor 2 [K04962]
  IGF1 (109265419): insulin-like growth factor I isoform X1 [K05459]
  LAMA1 (109248611): laminin subunit alpha-1 isoform X1 [K05637]
  LAMA2 (109260619): laminin subunit alpha-2 [K05637]
  ACTB (109251167): actin, cytoplasmic 1 [K05692]
  ACTG1 (109276785): actin, cytoplasmic 2 [K05692]
  ITGB1 (109276308): integrin beta-1 isoform X1 [K05719]
  SLC8A2 (109253165): sodium/calcium exchanger 2 isoform X1 [K05849]
  SLC8A1 (109265357): sodium/calcium exchanger 1 isoform X1 [K05849]
  SLC8A3 (109268240): sodium/calcium exchanger 3 isoform X1 [K05849]
  PLN (109248471): cardiac phospholamban [K05852]
  ATP2A3 (109255119): sarcoplasmic/endoplasmic reticulum calcium ATPase 3 isoform X1 [K05853; EC 7.2.2.10]
  ATP2A1 (109256497): sarcoplasmic/endoplasmic reticulum calcium ATPase 1 isoform X1 [K05853; EC 7.2.2.10]
  ATP2A2 (109277669): sarcoplasmic/endoplasmic reticulum calcium ATPase 2 [K05853; EC 7.2.2.10]
  TNNC1 (109247906): troponin C, slow skeletal and cardiac muscles [K05865]
  DAG1 (109247807): dystroglycan 1 [K06265]
  ITGA2B (109258195): integrin alpha-IIb [K06476]
  ITGA1 (109275894): integrin alpha-1 isoform X1 [K06480]
  ITGA2 (109275896): integrin alpha-2 [K06481]
  ITGA3 (109247309): integrin alpha-3 isoform X1 [K06482]
  ITGA4 (109273952): integrin alpha-4 isoform X1 [K06483]
  ITGA5 (109249251): integrin alpha-5 [K06484]
  ITGA6 (109273006): integrin alpha-6 isoform X1 [K06485]
  ITGAV (109274234): integrin alpha-V [K06487]
  ITGB4 (109276923): integrin beta-4 isoform X1 [K06525]
  ITGA7 (109270291): integrin alpha-7 isoform X1 [K06583]
  ITGA8 (109273690): integrin alpha-8 [K06584]
  ITGA9 (109248733): integrin alpha-9 [K06585]
  ITGA10 (109259168): integrin alpha-10 isoform X1 [K06586]
  ITGA11 (109262786): integrin alpha-11 isoform X1 [K06587]
  ITGB5 (109266512): integrin beta-5 isoform X1 [K06588]
  ITGB6 (109271789): integrin beta-6 isoform X1 [K06589]
  ITGB7 (109249190): integrin beta-7 [K06590]
  ITGB8 (109263803): integrin beta-8 [K06591]
  DES (109265022): desmin [K07610]
  ADCY1 (109267948): adenylate cyclase type 1 [K08041; EC 4.6.1.1]
  ADCY2 (109267830): adenylate cyclase type 2 isoform X1 [K08042; EC 4.6.1.1]
  ADCY3 (109267527): adenylate cyclase type 3 isoform X1 [K08043; EC 4.6.1.1]
  ADCY4 (109254969): adenylate cyclase type 4 isoform X1 [K08044; EC 4.6.1.1]
  ADCY5 (109266493): adenylate cyclase type 5 isoform X1 [K08045; EC 4.6.1.1]
  ADCY6 (109249043): adenylate cyclase type 6 [K08046; EC 4.6.1.1]
  ADCY7 (109270953): adenylate cyclase type 7 isoform X1 [K08047; EC 4.6.1.1]
  ADCY8 (109273118): adenylate cyclase type 8 isoform X1 [K08048; EC 4.6.1.1]
  ADCY9 (109278247): adenylate cyclase type 9 [K08049; EC 4.6.1.1]
  TPM3 (109256216): tropomyosin 3 [K09290]
  AGT (109248942): angiotensinogen [K09821]
  MYL2 (109277655): myosin regulatory light chain 2, ventricular/cardiac muscle isoform [K10351]
  DMD (109249343): dystrophin [K10366]
  TPM2 (109270167): tropomyosin 2 [K10374]
  TPM4 (109247528): tropomyosin 4 [K10375]
  TNNI3 (109259919): troponin I, cardiac muscle isoform X1 [K12044]
  TNNT2 (109256136): troponin T, cardiac muscle [K12045]
  ACTC1 (109263206): actin, alpha cardiac muscle [K12314]
  SGCD (109276011): delta-sarcoglycan [K12563]
  SGCG (109266169): gamma-sarcoglycan [K12564]
  SGCA (109247303): alpha-sarcoglycan [K12565]
  SGCB (109279221): beta-sarcoglycan [K12566]
  TTN (109273778): LOW QUALITY PROTEIN: titin [K12567; EC 2.7.11.1]
  MYBPC3 (109245117): myosin-binding protein C, cardiac-type [K12568]
  EMD (109259872): emerin [K12569]
  LMNA (109256198): lamin [K12641]
  MYL3 (109247726): myosin light chain 3 [K12749]
  CAV3 (109254405): caveolin-3 [K12959]
  NOS1 (109277571): nitric oxide synthase, brain isoform X1 [K13240; EC 1.14.13.39]
  109257972: transforming growth factor beta-1-like isoform X1 [K13375]
  TGFB1 (109258015): transforming growth factor beta-1 isoform X1 [K13375]
  TGFB2 (109276581): transforming growth factor beta-2 isoform X1 [K13376]
  TGFB3 (109253865): transforming growth factor beta-3 isoform X1 [K13377]
  SSPN (109268754): sarcospan [K22194]
  SNTA1 (109272555): alpha-syntrophin [K24063]
  SNTB2 (109270617): beta-syntrophin [K24064]
  SNTB1 (109273212): beta-syntrophin [K24064]
  DTNA (109276417): dystrobrevin alpha [K26998]
  SGCE (109263706): epsilon-sarcoglycan [K27061]
  SGCZ (109277219): zeta-sarcoglycan [K27062]

Name of this pathway: Dilated cardiomyopathy - Panthera pardus (leopard)
KEGG pathway ppad05414
Class: Human Diseases > Cardiovascular disease
